L-lysine biosynthesis via AAA pathway in Lachancea lanzarotensis

Class: Amino-acid biosynthesis. Proteins placed by automatic annotation (unreviewed entries).

Sub-pathway: L-alpha-aminoadipate from 2-oxoglutarate
Step 1 of 5: homocitrate synthase (EC 2.3.3.14). Genes: LALA0_S04e03224g (A0A0C7MWC8), LALA0_S05e07624g (A0A0C7N7Q7)
  acetyl-CoA + 2-oxoglutarate + H2O = (2R)-homocitrate + CoA + H(+) [RHEA:12929]
Step 3 of 5: homoaconitate hydratase (EC 4.2.1.36). Genes: LALA0_S04e06040g (A0A0C7MQA6)
  (2R,3S)-homoisocitrate = cis-homoaconitate + H2O [RHEA:15485]

Sub-pathway: L-lysine from L-alpha-aminoadipate (fungal route)
Step 1 of 3: L-aminoadipate-semialdehyde dehydrogenase (EC 1.2.1.31); L-2-aminoadipate reductase (EC 1.2.1.95). Genes: LALA0_S03e04742g (A0A0C7MNX1)
  (S)-2-amino-6-oxohexanoate + NAD(+) + H2O = L-2-aminoadipate + NADH + 2 H(+) [RHEA:12308]
  (S)-2-amino-6-oxohexanoate + NADP(+) + H2O = L-2-aminoadipate + NADPH + 2 H(+) [RHEA:12304]
  (S)-2-amino-6-oxohexanoate + AMP + diphosphate + NADP(+) = L-2-aminoadipate + NADPH + ATP + H(+) [RHEA:46936]
Step 3 of 3: saccharopine dehydrogenase (NAD(+), L-lysine-forming) (EC 1.5.1.7). Genes: LALA0_S04e10154g (A0A0C7N2J0)
  L-saccharopine + NAD(+) + H2O = L-lysine + 2-oxoglutarate + NADH + H(+) [RHEA:12440]
